# O-Antigen repeat unit biosynthesis - Polystyrenella longa
KEGG pathway plon00542
Organism: Polystyrenella longa (Prokaryotes > Bacteria > Planctomycetota > Polystyrenella)
Derived from the reference map by orthology, which does not show that the pathway is active here.
Only part of this genome's gene assignments is listed here.
Class: Metabolism > Glycan biosynthesis and metabolism

Genes:
Pla110_08830: WecA-like glycosyltransferase [K02851; EC 2.7.8.33, 2.7.8.35]
Pla110_16420: WecA-like glycosyltransferase [K02851; EC 2.7.8.33, 2.7.8.35]
